# Protein homeostasis > proteolysis > aspartic-type peptidase activities > A1-class protease (Pepsin)

Organism: Davidia involucrata
Source: MapMan bin assignment (PLAZA 5.0)

Genes assigned to this bin (93):
Dinv01361, Dinv02263, Dinv02264, Dinv02268, Dinv05136, Dinv05209, Dinv05266, Dinv05408, Dinv06766, Dinv08133, Dinv08557, Dinv08558, Dinv08640, Dinv08641, Dinv08642, Dinv09434, Dinv09623, Dinv09812, Dinv10239, Dinv10243, Dinv10246, Dinv10869, Dinv10944, Dinv11246, Dinv12330,
Dinv12560, Dinv13048, Dinv13924, Dinv14637, Dinv14639, Dinv14640, Dinv15373, Dinv15374, Dinv16510, Dinv17086, Dinv17733, Dinv18172, Dinv18173, Dinv18595, Dinv18828, Dinv18863, Dinv19047, Dinv19861, Dinv20071, Dinv21117, Dinv21428, Dinv21634, Dinv21945, Dinv22696, Dinv23966,
Dinv24514, Dinv24723, Dinv26033, Dinv26888, Dinv27291, Dinv27292, Dinv27293, Dinv27327, Dinv28180, Dinv29089, Dinv29397, Dinv30054, Dinv30337, Dinv30949, Dinv31748, Dinv32022, Dinv32597, Dinv32949, Dinv34352, Dinv35120, Dinv35837, Dinv37153, Dinv37364, Dinv37456, Dinv37457,
Dinv37458, Dinv38399, Dinv38400, Dinv40132, Dinv40133, Dinv40134, Dinv40135, Dinv40136, Dinv40137, Dinv40138, Dinv40421, Dinv41184, Dinv42451, Dinv43527, Dinv44485, Dinv44737, Dinv44848, Dinv44990

Identifier: 19.4.3.1
Parent bin: Protein homeostasis > proteolysis > aspartic-type peptidase activities
